Coenzyme A biosynthesis in Targowskia paracuniculus

Class: Cofactor biosynthesis. Proteins placed by automatic annotation (unreviewed entries).

Sub-pathway: CoA from (R)-pantothenate
Step 1 of 5: pantothenate kinase (EC 2.7.1.33). Genes: coaA (B0187_06255, A0A1T0ARK5)
  (R)-pantothenate + ATP = (R)-4'-phosphopantothenate + ADP + H(+) [RHEA:16373]
Step 3 of 5: phosphopantothenoylcysteine decarboxylase (EC 4.1.1.36); phosphopantothenate--cysteine ligase (CTP) (EC 6.3.2.5). Genes: coaBC (B0187_00360, A0A1T0AWG0)
  N-[(R)-4-phosphopantothenoyl]-L-cysteine + H(+) = (R)-4'-phosphopantetheine + CO2 [RHEA:16793]
  (R)-4'-phosphopantothenate + L-cysteine + CTP = N-[(R)-4-phosphopantothenoyl]-L-cysteine + CMP + diphosphate + H(+) [RHEA:19397]
Step 4 of 5: pantetheine-phosphate adenylyltransferase (EC 2.7.7.3). Genes: coaD (B0187_04275, A0A1T0AU04)
  (R)-4'-phosphopantetheine + ATP + H(+) = 3'-dephospho-CoA + diphosphate [RHEA:19801]
Step 5 of 5: dephospho-CoA kinase (EC 2.7.1.24). Genes: coaE (B0187_01915, A0A1T0AUA3)
  3'-dephospho-CoA + ATP = ADP + CoA + H(+) [RHEA:18245]
